Organism: Streptomyces katrae. Proteins placed by automatic annotation (unreviewed entries).

Member: valine dehydrogenase (NAD(+)) (EC 1.4.1.23). Genes: VR44_07150 (A0A0F4JRI5)
  L-valine + NAD(+) + H2O = 3-methyl-2-oxobutanoate + NH4(+) + NADH + H(+) [RHEA:30763]

Pathway: L-valine degradation (amino-acid degradation) in Streptomyces katrae.
